Protein biosynthesis > organelle machinery > mitochondrial ribosome biogenesis > large ribosomal subunit proteome > component uL16m
Cucumis sativus, MapMan bin assignment (MapMan store resource 536)

Identifier: 17.6.1.2.14
Parent bin: Protein biosynthesis > organelle machinery > mitochondrial ribosome biogenesis > large ribosomal subunit proteome

Genes assigned to this bin (2):
- csav3_ung208600
- yp_004849332.1
